Lipoprotein biosynthesis (N-acyl transfer) in Parvularcula dongshanensis

Class: Protein modification. Proteins placed by automatic annotation (unreviewed entries).

Member: apolipoprotein N-acyltransferase (EC 2.3.1.269). Genes: lnt (GGQ59_000503, A0A840I146)
  N-terminal S-1,2-diacyl-sn-glyceryl-L-cysteinyl-[lipoprotein] + a glycerophospholipid = N-acyl-S-1,2-diacyl-sn-glyceryl-L-cysteinyl-[lipoprotein] + a 2-acyl-sn-glycero-3-phospholipid + H(+) [RHEA:48228]
